Benzoate degradation - Actinoalloteichus sp. GBA129-24
KEGG pathway acti00362
Organism: Actinoalloteichus sp. GBA129-24 (Prokaryotes > Bacteria > Actinomycetota > Actinoalloteichus)
Projected from a reference pathway through KEGG orthologs, so not all of it need apply to this organism.
Class: Metabolism > Xenobiotics biodegradation and metabolism

## Catechol ortho-cleavage, catechol => 3-oxoadipate (module M00568, partly present)
Step 1: Catechol => cis,cis-Muconate. Reaction R00817. No gene is listed for this step.
Step 2: cis,cis-Muconate <=> (S)-5-Oxo-2,5-dihydrofuran-2-acetate (R06989, EC 5.5.1.1). Catalysed by muconate cycloisomerase: UA75_13960.
Step 3: (S)-5-Oxo-2,5-dihydrofuran-2-acetate <=> 2-Oxo-2,3-dihydrofuran-5-acetate. Reaction R06990. No gene is listed for this step.
Step 4: 2-Oxo-2,3-dihydrofuran-5-acetate => 3-Oxoadipate. 2-Oxo-2,3-dihydrofuran-5-acetate + H2O <=> 3-Oxoadipate (R02991, EC 3.1.1.24). Catalysed by 3-oxoadipate enol-lactonase: UA75_20155, UA75_22785.

## Further reactions
  2-Maleylacetate => 3-Oxoadipate. 3-Oxoadipate + NAD+ <=> 2-Maleylacetate + NADH + H+ (R02988, EC 1.3.1.32). Catalysed by maleylacetate reductase: UA75_15105.
  3-Oxoadipyl-CoA => Succinyl-CoA + Acetyl-CoA. Succinyl-CoA + Acetyl-CoA <=> CoA + 3-Oxoadipyl-CoA (R00829, EC 2.3.1.16). Catalysed by acetyl-CoA acyltransferase: UA75_11785, UA75_24250.
  2-Maleylacetate => 3-Oxoadipate. 3-Oxoadipate + NADP+ <=> 2-Maleylacetate + NADPH + H+ (R02989, EC 1.3.1.32). Catalysed by maleylacetate reductase: UA75_15105.
  3-Oxopimeloyl-CoA => Glutaryl-CoA. 3-Oxopimeloyl-CoA + CoA <=> Glutaryl-CoA + Acetyl-CoA (R05586, EC 2.3.1.16). Catalysed by acetyl-CoA acyltransferase: UA75_11785, UA75_24250.
  Glutaryl-CoA => Crotonoyl-CoA. Glutaryl-CoA + Electron-transferring flavoprotein <=> Crotonoyl-CoA + Reduced electron-transferring flavoprotein + CO2 (R02488, EC 1.3.8.6). Catalysed by glutaryl-CoA dehydrogenase: UA75_29415.
  Crotonoyl-CoA => (S)-3-Hydroxybutanoyl-CoA. (S)-3-Hydroxybutanoyl-CoA <=> Crotonoyl-CoA + H2O (R03026, EC 4.2.1.17). Catalysed by enoyl-CoA hydratase: UA75_06365.
  (S)-3-Hydroxybutanoyl-CoA => Acetoacetyl-CoA. (S)-3-Hydroxybutanoyl-CoA + NADP+ <=> Acetoacetyl-CoA + NADPH + H+ (R01976, EC 1.1.1.157). Catalysed by 3-hydroxybutyryl-CoA dehydrogenase: UA75_17075, UA75_20190.
  Acetoacetyl-CoA => Acetyl-CoA. 2 Acetyl-CoA <=> CoA + Acetoacetyl-CoA (R00238, EC 2.3.1.16, 2.3.1.9). Catalysed by acetyl-CoA C-acetyltransferase: UA75_03940, UA75_07190; acetyl-CoA acyltransferase: UA75_11785, UA75_24250.
